AGORA2 Acinetobacter haemolyticus ATCC 19194: Nucleotide salvage pathway
Organism: Acinetobacter haemolyticus ATCC 19194
3 reactions and 3 genes.

reaction | equation | compartment | EC | gene rule | PMID
GUAPRT: Guanine Phosphoribosyltransferase | Guanine + 5-Phospho-alpha-D-ribose 1-diphosphate => GMP + Diphosphate | cytosol | 2.4.2.22, 2.4.2.7, 2.4.2.8 | HMPREF0015_RS01035 | -
HXPRT: Hypoxanthine Phosphoribosyltransferase (Hypoxanthine) | Hypoxanthine + 5-Phospho-alpha-D-ribose 1-diphosphate => IMP + Diphosphate | cytosol | 2.4.2.8 | HMPREF0015_RS01035 | -
UPPRT: uracil phosphoribosyltransferase | 5-Phospho-alpha-D-ribose 1-diphosphate + uracil => Diphosphate + UMP | cytosol | 2.4.2.9 | (HMPREF0015_RS04510 or upp [WP_004638061.1]) and unknown gene | -

Genes: HMPREF0015_RS01035, HMPREF0015_RS04510, upp